1,6-anhydro-N-acetylmuramate degradation in Novimethylophilus kurashikiensis

Class: Amino-sugar metabolism. Proteins placed by automatic annotation (unreviewed entries).

Member: anhydro-N-acetylmuramic acid kinase (EC 2.7.1.170). Genes: anmK (NMK_1536, A0A2R5FAP7)
  1,6-anhydro-N-acetyl-beta-muramate + ATP + H2O = N-acetyl-D-muramate 6-phosphate + ADP + H(+) [RHEA:24952]
